AGORA2 Lachnobacterium bovis S1b: Galactose metabolism
Organism: Lachnobacterium bovis S1b
5 reactions and 5 genes.
Reactions are grouped by the subsystem they have in other AGORA2 strains.

- H2O + Lactose -> D-Galactose + D-glucose in the cytoplasm. b-galactosidase (EC 3.2.1.23), encoded by Lachnobacterium_bovis_S1b__.RAST.CDS.647 or Lachnobacterium_bovis_S1b__.RAST.CDS.2241. MetaNetX MNXR93705.
- ATP + D-Galactose -> ADP + D-galactopyranose 1-phosphate + H+ in the cytoplasm. Galactokinase (EC 2.7.1.6), encoded by Lachnobacterium_bovis_S1b__.RAST.CDS.2242. MetaNetX MNXR32659.
- D-galactopyranose 1-phosphate + H+ + UTP <-> Diphosphate + UDP-D-galactose(2-) in the cytoplasm. Galactose-1-Phosphate Uridylyltransferase (EC 2.7.7.10, 2.7.7.64), encoded by Lachnobacterium_bovis_S1b__.RAST.CDS.2243. Rhea 14212; KEGG R00502; MetaNetX MNXR100014.
- UDPglucose <-> UDP-D-galactose(2-) in the cytoplasm. UDPglucose 4-Epimerase (EC 5.1.3.2), encoded by Lachnobacterium_bovis_S1b__.RAST.CDS.869. KEGG R00291; MetaNetX MNXR105057.
- D-galactopyranose 1-phosphate + UDPglucose <-> D-Glucose 1-phosphate + UDP-D-galactose(2-) in the cytoplasm. UDPglucose-Hexose-1-Phosphate Uridylyltransferase (EC 2.7.7.12), no gene assigned. KEGG R00955; MetaNetX MNXR105090.